Ubiquinone and other terpenoid-quinone biosynthesis in Brachybacterium paraconglomeratum LC44
Subsystem of AGORA2 Brachybacterium paraconglomeratum LC44, a genome-scale metabolic model of Brachybacterium paraconglomeratum LC44, version 2.01. It holds 18 reactions and 12 genes.

1. S-adenosylmethione:2-demthylmenaquinole methyltransferase (menaquinone 8) (AMMQLT8), EC 2.1.1.163
   2-Demethylmenaquinol 8 + S-Adenosyl-L-methionine => S-Adenosyl-L-homocysteine + H+ + Menaquinol 8  (cytosol)
   Genes: 1064537.3.peg.2015
   MetaNetX MNXR710

2. S-adenosylmethione:2-demthylmenaquinone methyltransferase (menaquinone 8) (AMMQT8r)
   2-Demethylmenaquinone 8 + S-Adenosyl-L-methionine <=> S-Adenosyl-L-homocysteine + H+ + Menaquinone 8  (cytosol)
   Genes: 1064537.3.2015.peg
   MetaNetX MNXR68360

3. 2-heptaprenyl-1,4-naphthoquinone methyltransferase (EC 2.1.1.163) (PHYQS), EC 2.1.1.-
   S-Adenosyl-L-methionine + Demethylphylloquinone <=> S-Adenosyl-L-homocysteine + H+ + phylloquinone  (cytosol)
   Genes: g.23654.CDS.2025
   MetaNetX MNXR74897

4. Hydroxybenzoate octaprenyltransferase (HBZOPT), EC 2.5.1.39
   4-hydroxybenzoate + all-trans-Octaprenyl diphosphate => 3-Octaprenyl-4-hydroxybenzoate + Diphosphate  (cytosol)
   MetaNetX MNXR55621

5. Octaprenyl-hydroxybenzoate decarboxylase (OPHBDC), EC 4.1.1.-
   3-Octaprenyl-4-hydroxybenzoate + H+ => 2-Octaprenylphenol + CO2  (cytosol)
   MetaNetX MNXR3978

6. 2-Octaprenylphenol hydroxylase (anaerobic) (OPHHX3)
   2-Octaprenylphenol + 2 ATP + 3 H2O + NAD+ => 2-Octaprenyl-6-hydroxyphenol + 2 ADP + 3 H+ + NADH + 2 phosphate  (cytosol)
   MetaNetX MNXR3981

7. 2-octaprenyl-6-hydroxyphenol methylase (OHPHM), EC 2.1.1.222, 2.1.1.64
   2-Octaprenyl-6-hydroxyphenol + S-Adenosyl-L-methionine => 2-Octaprenyl-6-methoxyphenol + S-Adenosyl-L-homocysteine + H+  (cytosol)
   MetaNetX MNXR3953

8. 2-octaprenyl-6-methoxyphenol hydroxylase (anaerobic) (OMPHHX3), EC 1.14.13.-
   2-Octaprenyl-6-methoxyphenol + 2 ATP + 3 H2O + NAD+ => 2-Octaprenyl-6-methoxy-1,4-benzoquinol + 2 ADP + 3 H+ + NADH + 2 phosphate  (cytosol)

9. 2-Octaprenyl-6-methoxy-benzoquinol methylase (OMBZLM), EC 2.1.1.201
   2-Octaprenyl-6-methoxy-1,4-benzoquinol + S-Adenosyl-L-methionine => 2-Octaprenyl-3-methyl-6-methoxy- 1,4-benzoquinol + S-Adenosyl-L-homocysteine + H+  (cytosol)
   Genes: 1064537.3.peg.2015
   MetaNetX MNXR69584

10. 2-Octaprenyl-3-methyl-6-methoxy-1,4-benzoquinol hydroxylase (anaerobic) (OMMBLHX3), EC 1.14.13.-
   2-Octaprenyl-3-methyl-6-methoxy- 1,4-benzoquinol + 2 ATP + 3 H2O + NAD+ => 2-Octaprenyl-3-methyl-5-hydroxy-6-methoxy-1,4-benzoquinol + 2 ADP + 3 H+ + NADH + 2 phosphate  (cytosol)
   MetaNetX MNXR69587

11. 3-Dimethylubiquinonol 3-methyltransferase (DMQMT), EC 2.1.1.64
   2-Octaprenyl-3-methyl-5-hydroxy-6-methoxy-1,4-benzoquinol + S-Adenosyl-L-methionine => S-Adenosyl-L-homocysteine + H+ + Ubiquinol-8  (cytosol)
   MetaNetX MNXR1632

12. isochorismate synthase (ICHORS), EC 5.4.99.6
   chorismate <=> Isochorismate  (cytosol)
   Genes: 1064537.3.1266.peg
   MetaNetX MNXR3070

13. 2-succinyl-5-enolpyruvyl-6-hydroxy-3-cyclohexene-1-carboxylic-acid synthase (SEPHCHS), EC 2.2.1.9
   2-Oxoglutarate + H+ + Isochorismate => 2-Succinyl-5-enolpyruvyl-6-hydroxy-3-cyclohexene-1-carboxylate + CO2  (cytosol)
   Genes: 1064537.3.1268.peg
   MetaNetX MNXR57284

14. O-succinylbenzoate-CoA synthase (SUCBZS), EC 4.2.1.-
   2-Succinyl-6-hydroxy-2,4-cyclohexadiene-1-carboxylate => H2O + o-Succinylbenzoate  (cytosol)
   Genes: 1064537.3.13.peg or 1064537.3.1269.peg
   MetaNetX MNXR4945

15. o-succinylbenzoate-CoA ligase (SUCBZL), EC 6.2.1.26
   ATP + CoA + o-Succinylbenzoate => AMP + Diphosphate + O-Succinylbenzoyl-CoA  (cytosol)
   Genes: 1064537.3.1272.peg or 1064537.3.1929.peg
   MetaNetX MNXR4944

16. 1,4-dihydroxy-2-naphthoyl-CoA synthase (DHNAS)
   H+ + O-Succinylbenzoyl-CoA => 1,4-Dihydroxy-2-naphthoyl-CoA + H2O  (cytosol)
   Genes: 1064537.3.peg.1271

17. naphthoate synthase (NPHS), EC 4.1.3.36
   O-Succinylbenzoyl-CoA => CoA + 1,4-Dihydroxy-2-naphthoate  (cytosol)
   Genes: 1064537.3.1271.peg
   MetaNetX MNXR3857

18. 1,4-dihydroxy-2-naphthoate octaprenyltransferase (DHNAOT)
   1,4-Dihydroxy-2-naphthoate + all-trans-Octaprenyl diphosphate => 2-Demethylmenaquinone 8 + CO2 + H+ + Diphosphate  (cytosol)
   Genes: 1064537.3.1273.peg